Glycine, serine, alanine, and threonine metabolism in Lysobacter defluvii IMMIB APB 9 DSM 18482
Subsystem of EMBL GEMs Lysobacter defluvii IMMIB APB 9 DSM 18482, a genome-scale metabolic model of Lysobacter defluvii IMMIB APB 9 DSM 18482. It holds 4 reactions and 2 genes.
The model file names no subsystems; reactions are grouped by the subsystem or pathway that their identifiers have in BiGG, VMH, KEGG or MetaCyc, so a group may be only a fragment of its pathway.

reaction | equation | compartment | EC | gene rule | PMID
Glycine C acetyltransferase  irreversible | L-2-Amino-3-oxobutanoate + CoA -> Acetyl-CoA + Glycine | cytosol | 2.3.1.37 | WP_027070158.1 | -
HSDx | L-Homoserine + NAD+ <-> L-Aspartate 4-semialdehyde + H+ + NADH | cytosol | 1.1.1.3 | - | -
L-allo-Threonine Aldolase | L-Allo-threonine -> Acetaldehyde + Glycine | cytosol | 4.1.2.5 | WP_027070682.1 | -
Threonine aldolase | L-Threonine -> Acetaldehyde + Glycine | cytosol | 4.1.2.5 | WP_027070682.1 | -

Genes: WP_027070158.1, WP_027070682.1